Pathway: RNA degradation - Victivallales bacterium CCUG 44730
KEGG pathway vbc03018
Organism: Victivallales bacterium CCUG 44730 (Prokaryotes > Bacteria > Lentisphaerota > unclassified Victivallales)
Projected from a reference pathway through KEGG orthologs, so not all of it need apply to this organism.
Class: Genetic Information Processing > Folding, sorting and degradation

[Genes]
C5Q97_12505: ribonuclease E/G [K08300; EC 3.1.26.12]
C5Q97_20060: ATP-dependent RNA helicase RhlB [K03732; EC 5.6.2.7]
C5Q97_16595: phosphopyruvate hydratase [K01689; EC 4.2.1.11]
C5Q97_17620: polyribonucleotide nucleotidyltransferase [K00962; EC 2.7.7.8]
C5Q97_18185: hypothetical protein [K12573; EC 3.1.13.1]
C5Q97_02185: RNA helicase [K05592; EC 5.6.2.7]
C5Q97_06680: hypothetical protein [K03654; EC 5.6.2.4]
rho (C5Q97_17745): transcription termination factor Rho [K03628]
rny (C5Q97_16285): ribonuclease Y [K18682; EC 3.1.-.-]
C5Q97_20710: diphosphate--fructose-6-phosphate 1-phosphotransferase [K00850; EC 2.7.1.11]
C5Q97_05785: diphosphate--fructose-6-phosphate 1-phosphotransferase [K00850; EC 2.7.1.11]
C5Q97_07435: molecular chaperone DnaK [K04043]
groL (C5Q97_07425): chaperonin GroEL [K04077; EC 5.6.1.7]
ppk1 (C5Q97_03895): polyphosphate kinase 1 [K00937; EC 2.7.4.1]
C5Q97_21360: hypothetical protein [K00970; EC 2.7.7.19]
C5Q97_00415: phosphohydrolase [K00970; EC 2.7.7.19]
